Dimethylallyl diphosphate biosynthesis in Falsibacillus pallidus

Class: Isoprenoid biosynthesis. Proteins placed by automatic annotation (unreviewed entries).

Sub-pathway: dimethylallyl diphosphate from (2E)-4-hydroxy-3-methylbutenyl diphosphate
Step 1 of 1: 4-hydroxy-3-methylbut-2-enyl diphosphate reductase (EC 1.17.7.4). Genes: ispH (DFR59_10348, A0A370GL63)
  dimethylallyl diphosphate + 2 oxidized [2Fe-2S]-[ferredoxin] + H2O = (2E)-4-hydroxy-3-methylbut-2-enyl diphosphate + 2 reduced [2Fe-2S]-[ferredoxin] + 2 H(+) [RHEA:24825]
  isopentenyl diphosphate + 2 oxidized [2Fe-2S]-[ferredoxin] + H2O = (2E)-4-hydroxy-3-methylbut-2-enyl diphosphate + 2 reduced [2Fe-2S]-[ferredoxin] + 2 H(+) [RHEA:24488]
